DUMP biosynthesis in Amycolatopsis alkalitolerans

Class: Pyrimidine metabolism. Proteins placed by automatic annotation (unreviewed entries).

Sub-pathway: dUMP from dCTP
Step 1 of 1: dCTP deaminase (dUMP-forming) (EC 3.5.4.30). Genes: dcd (FG385_12720, A0A5C4M2S9)
  dCTP + 2 H2O = dUMP + NH4(+) + diphosphate [RHEA:19205]

Sub-pathway: dUMP from dCTP (dUTP route)
Step 2 of 2: dUTP diphosphatase (EC 3.6.1.23). Genes: dut (FG385_07960, A0A5C4M5M8)
  dUTP + H2O = dUMP + diphosphate + H(+) [RHEA:10248]
